L-histidine biosynthesis

Organism: Malus domestica
Source: MdomesticaCyc enzyme list, placed on PMN pathways by enzyme name (computationally predicted pathway/genome database)

Identifier: HISTSYN-PWY
Pathway class: L-histidine Biosynthesis
Linked pathways: 5-amino-1-(5-phospho-D-ribosyl)imidazole-4-carboxamide -> Inosine-5'-phosphate Biosynthesis; 5-phospho-α-D-ribose 1-diphosphate -> PRPP biosynthesis
Evidence in the reference record: experimental

Summary (from the reference record of this pathway):
The pathway in plants is essentially the same as that operating in microorganisms. However, there are a few noteworthy differences between the plant enzymes and the microbial enzymes: 1) the second and third steps are catalyzed by a single bifunctional enzyme in plants. 2) the fifth step, conversion of phosphoribulosylformimino-AICAR-phosphate (BBM III) to D-erythro-1-(imidazol-4-yl)-glycerol 3-phosphate (IGP) and 5-amino-1-(5-phospho-D-ribosyl)imidazole-4-carboxamide (AICAR), requires two catalytic functions, including the transfer of an amide from L-glutamine, and a cyclization reaction. In prokaryotes, these two catalytic activities are encoded by two genes whose proteins form a complex. In yeast and plants, this conversion is catalyzed by a bifunctional enzyme. 3) like the yeast enzyme but unlike the E. coli enzyme, the plant imidazoleglycerol-phosphate dehydratase is a monofunctional enzyme lacking the histidinol phosphatase activity. In all organisms operating the pathway, the enzyme catalyzing the first step is feedback-inhibited by L-histidine. In plants, the entire pathway is located inside the chloroplast. Plant histidine biosynthesis has been recently reviewed in [PMID 16547652]. The overall level of histidine present in Arabidopsis plants seems to be controlled by the activity of the first enzyme in the pathway because overexpression of either AT1G58080 or AT1G09795 increases the total free histidine content measured in the rosette leaves of Arabidopsis plants. Meanwhile, overexpression of seven downstream genes in the pathway fails to increase the histidine levels [PMID 19486323].

Reaction steps:
1. ATP + 5-phospho-α-D-ribose 1-diphosphate <=> 1-(5-phospho-β-D-ribosyl)-ATP + diphosphate (EC 2.4.2.17; ATPPHOSPHORIBOSYLTRANS-RXN)
   enzyme: ATP phosphoribosyltransferase, encoded by MD05G1010900, MD10G1009700
2. 1-(5-phospho-β-D-ribosyl)-ATP + H2O => 1-(5-phospho-β-D-ribosyl)-AMP + diphosphate + H+ (EC 3.6.1.31; HISTPRATPHYD-RXN)
   enzyme: phosphoribosyl-ATP pyrophosphatase, encoded by MD03G1104300, MD03G1104400, MD03G1104500, MD11G1131000
3. 1-(5-phospho-β-D-ribosyl)-AMP + H2O => 1-(5-phospho-β-D-ribosyl)-5-[(5-phosphoribosylamino)methylideneamino]imidazole-4-carboxamide (EC 3.5.4.19; HISTCYCLOHYD-RXN)
   enzyme: phosphoribosyl-AMP cyclohydrolase, encoded by MD03G1104300, MD03G1104400, MD03G1104500, MD11G1131000
4. 1-(5-phospho-β-D-ribosyl)-5-[(5-phosphoribosylamino)methylideneamino]imidazole-4-carboxamide => phosphoribulosylformimino-AICAR-phosphate (EC 5.3.1.16; PRIBFAICARPISOM-RXN)
   enzyme: 1-(5-phosphoribosyl)-5-[(5-phosphoribosylamino)methylideneamino]imidazole-4-carboxamide isomerase, encoded by MD12G1036500, MD14G1023300
5. phosphoribulosylformimino-AICAR-phosphate + L-glutamine => H+ + L-glutamate + D-erythro-1-(imidazol-4-yl)-glycerol 3-phosphate + 5-amino-1-(5-phospho-D-ribosyl)imidazole-4-carboxamide (EC 4.3.2.10; GLUTAMIDOTRANS-RXN)
   enzyme: imidazole glycerol phosphate synthase, encoded by MD03G1198000, MD11G1213900, MD11G1214000
6. D-erythro-1-(imidazol-4-yl)-glycerol 3-phosphate => 3-(imidazol-4-yl)-2-oxopropyl phosphate + H2O (EC 4.2.1.19; IMIDPHOSDEHYD-RXN)
   enzyme: imidazoleglycerol-phosphate dehydratase, encoded by MD13G1192800, MD16G1193500
7. 3-(imidazol-4-yl)-2-oxopropyl phosphate + L-glutamate <=> L-histidinol phosphate + 2-oxoglutarate (EC 2.6.1.9; HISTAMINOTRANS-RXN)
   enzyme: histidinol-phosphate aminotransferase, encoded by MD12G1021300, MD14G1018500
8. L-histidinol phosphate + H2O => histidinol + phosphate (EC 3.1.3.15; HISTIDPHOS-RXN; location: periplasm (sensu Gram-negative Bacteria), cytosol)
   enzyme: histidinol-phosphatase, encoded by MD05G1061200, MD10G1068900
9. histidinol + NAD+ <=> H+ + histidinal + NADH (EC 1.1.1.23; HISTOLDEHYD-RXN)
   enzyme: histidinol dehydrogenase, encoded by MD05G1271100, MD10G1251700
10. histidinal + NAD+ + H2O => 2 H+ + L-histidine + NADH (EC 1.1.1.23; HISTALDEHYD-RXN)
   enzyme: histidinal dehydrogenase, encoded by MD05G1271100, MD10G1251700

Genes (19): MD05G1010900, MD10G1009700, MD03G1104300, MD03G1104400, MD03G1104500, MD11G1131000, MD12G1036500, MD14G1023300, MD03G1198000, MD11G1213900, MD11G1214000, MD13G1192800, MD16G1193500, MD12G1021300, MD14G1018500, MD05G1061200, MD10G1068900, MD05G1271100, MD10G1251700
